EMBL GEMs Conexibacter woesei DSM 14684: Folate biosynthesis
Organism: Conexibacter woesei DSM 14684
3 reactions and 1 gene.
The model file names no subsystems; reactions are grouped by the subsystem or pathway that their identifiers have in BiGG, VMH, KEGG or MetaCyc, so a group may be only a fragment of its pathway.

1. Dihydroneopterin aldolase
   Dihydroneopterin → Glycolaldehyde + 2 Amino 4 hydroxy 6 hydroxymethyl 7 8 dihydropteridine  (cytosol)

2. Dihydropteroate synthase
   4-Aminobenzoate + 2 Amino 4 hydroxy 6 hydroxymethyl 7 8 dihydropteridine → Dihydropteroate + H2O  (cytosol)
   Genes: WP_012933152.1

3. PABB, EC 2.6.1.85
   Chorismate + Ammonium → 4-amino-4-deoxychorismate + H2O  (cytosol)